A KEGG organism pathway
Organism: Rhizoctonia solani (Eukaryotes > Fungi > Basidiomycetes > Agaricomycetes)
Projected from a reference pathway through KEGG orthologs, so not all of it need apply to this organism.
Only part of this genome's gene assignments is listed here.

[Reactions]
  Dolichyl phosphate D-mannose + [Protein]-L-serine => (Man)1 (Ser/Thr)1. Dolichyl phosphate D-mannose + [Protein]-L-serine <=> Dolichyl phosphate + G13027 (R07620, EC 2.4.1.109). Catalysed by dolichyl-phosphate-mannose-protein mannosyltransferase: RhiXN_02602, RhiXN_03812, RhiXN_04890.

Name of this pathway: Mannose type O-glycan biosynthesis - Rhizoctonia solani
KEGG pathway rsx00515
Class: Metabolism > Glycan biosynthesis and metabolism
